# Ribosome biogenesis in eukaryotes - Ylistrum balloti (Ballot's saucer scallop)
KEGG pathway yba03008
Organism: Ylistrum balloti (Ballot's saucer scallop) (Eukaryotes > Animals > other Protostomes > Mollusks)
Derived from the reference map by orthology, which does not show that the pathway is active here.
Only part of this genome's gene assignments is listed here.
Class: Genetic Information Processing > Translation

[Genes]
132561012: ribonucleases P/MRP protein subunit POP1-like [K01164; EC 3.1.26.5]
132564392: small subunit ribosomal RNA [K01979]
132546728: casein kinase II subunit alpha [K03097; EC 2.7.11.1]
132558516: casein kinase II subunit beta [K03115]
132563838: eukaryotic translation initiation factor 6 [K03264]
132562493: ribonuclease P/MRP protein subunit POP5-like [K03537; EC 3.1.26.5]
132555036: ribonuclease P protein subunit p29-like [K03538; EC 3.1.26.5]
132558049: ribonuclease P protein subunit p30-like [K03539; EC 3.1.26.5]
132555600: ribonuclease 3-like [K03685; EC 3.1.26.3]
132554676: GTP-binding protein 4-like [K06943]
132562652: serine/threonine-protein kinase RIO1-like [K07178; EC 2.7.11.1]
132551984: serine/threonine-protein kinase RIO2-like [K07179; EC 2.7.11.1]
132544807: 60S ribosomal export protein NMD3-like [K07562]
132554297: GTP-binding nuclear protein Ran [K07936]
132554304: GTP-binding nuclear protein ran-1-like [K07936]
132550958: RNA 3'-terminal phosphate cyclase-like protein [K11108]
132554930: H/ACA ribonucleoprotein complex subunit 1-like [K11128]
132555167: H/ACA ribonucleoprotein complex subunit 2-like protein [K11129]
132559136: H/ACA ribonucleoprotein complex subunit DKC1-like [K11131; EC 5.4.99.-]
132549479: RNA-binding protein NOB1-like [K11883]
132549398: 5'-3' exoribonuclease 1-like [K12618; EC 3.1.13.-]
132557147: 5'-3' exoribonuclease 2-like [K12619; EC 3.1.13.-]
132556437: NHP2-like protein 1 [K12845]
132553799: LOW QUALITY PROTEIN: oligoribonuclease, mitochondrial-like [K13288; EC 3.1.-.-]
132563695: oligoribonuclease, mitochondrial-like [K13288; EC 3.1.-.-]
132562807: nuclear RNA export factor 1-like [K14284]
132554289: exportin-1-like [K14290]
132544621: small nucleolar RNA U3 [K14483]
132550583: small nucleolar RNA U3 [K14483]
132550584: small nucleolar RNA U3 [K14483]
132565698: RNA cytidine acetyltransferase-like [K14521; EC 2.3.1.-]
132544332: ribonuclease P protein subunit p38-like [K14523; EC 3.1.26.5]
132558711: ribonuclease P protein subunit p25-like protein isoform X1 [K14525; EC 3.1.26.5]
132558958: ribonuclease P protein subunit p20-like [K14527; EC 3.1.26.5]
132556025: ribonuclease P protein subunit p40-like isoform X1 [K14530; EC 3.1.26.5]
132544512: elongation factor-like GTPase 1 [K14536; EC 3.6.5.-]
132553461: nucleolar GTP-binding protein 2-like [K14537]
132557711: guanine nucleotide-binding protein-like 3 homolog [K14538]
132563675: guanine nucleotide-binding protein-like 3 homolog [K14538]
132557818: large subunit GTPase 1 homolog [K14539; EC 3.6.1.-]
132547470: nucleolar protein 6-like [K14544]
132555769: ribosomal RNA-processing protein 7 homolog A-like [K14545]
132544121: WD repeat-containing protein 43-like [K14546]
132555046: U3 small nucleolar RNA-associated protein 4 homolog [K14548]
132545871: U3 small nucleolar RNA-associated protein 15 homolog [K14549]
132550352: HEAT repeat-containing protein 1-like [K14550]
132559731: WD repeat-containing protein 75-like [K14552]
132545156: U3 small nucleolar RNA-associated protein 18 homolog [K14553]
132545596: WD repeat-containing protein 36-like [K14554]
132551346: transducin beta-like protein 3 [K14555]
132555879: WD repeat-containing protein 3-like [K14556]
132551894: U3 small nucleolar RNA-associated protein 6 homolog [K14557]
132546161: periodic tryptophan protein 2 homolog [K14558]
132544514: U3 small nucleolar ribonucleoprotein protein MPP10-like [K14559]
132554804: U3 small nucleolar ribonucleoprotein protein IMP3-like [K14560]
132555101: U3 small nucleolar ribonucleoprotein protein IMP4-like [K14561]
132565013: rRNA 2'-O-methyltransferase fibrillarin-like [K14563; EC 2.1.1.-]
132561033: nucleolar protein 56-like [K14564]
132558139: nucleolar protein 58-like [K14565]
132549160: rRNA-processing protein FCF1 homolog [K14566]
132556733: U3 small nucleolar RNA-associated protein 14 homolog A-like [K14567]
132550922: ribosomal RNA small subunit methyltransferase NEP1-like [K14568; EC 2.1.1.260]
132559821: ribosome biogenesis protein BMS1 homolog [K14569]
132552180: RNA exonuclease 1 homolog [K14570; EC 3.1.-.-]
132555728: RNA exonuclease 5-like isoform X1 [K14570; EC 3.1.-.-]
132557179: nuclear valosin-containing protein-like isoform X1 [K14571]
132559557: RNA-binding protein 28-like [K14573]
132548054: ribosome maturation protein SBDS-like [K14574]
132563571: ATPase family gene 2 protein homolog A-like [K14575]
132544483: adenylate kinase isoenzyme 6-like [K18532; EC 2.7.4.3]
